Organism: Maribacter aurantiacus. Proteins placed by automatic annotation (unreviewed entries).

Sub-pathway: 3-deoxy-D-manno-octulosonate from D-ribulose 5-phosphate
Step 2 of 3: 3-deoxy-8-phosphooctulonate synthase (EC 2.5.1.55). Genes: FEK29_05480 (A0A5R8M7P6)
  D-arabinose 5-phosphate + phosphoenolpyruvate + H2O = 3-deoxy-alpha-D-manno-2-octulosonate-8-phosphate + phosphate [RHEA:14053]

Pathway: 3-deoxy-D-manno-octulosonate biosynthesis (carbohydrate biosynthesis) in Maribacter aurantiacus.
